N(7)-methylguanine-tRNA biosynthesis in Leptospira hartskeerlii

Class: tRNA modification. Proteins placed by automatic annotation (unreviewed entries).

Member: tRNA (guanine(46)-N(7))-methyltransferase (EC 2.1.1.33). Genes: trmB (CH357_01155, A0A2M9XHM3)
  guanosine(46) in tRNA + S-adenosyl-L-methionine = N(7)-methylguanosine(46) in tRNA + S-adenosyl-L-homocysteine [RHEA:42708]
